Organism: Durio zibethinus
Source: MapMan bin assignment (PLAZA 5.0)

Genes assigned to this bin (2):
- Duzib128G1629
- Duzib128G2031

MapMan bin: Cytoskeleton organisation > actin and tubulin folding > Prefoldin co-chaperone complex > component PFD1
Identifier: 20.3.2.1
Parent bin: Cytoskeleton organisation > actin and tubulin folding > Prefoldin co-chaperone complex
